Biosynthesis of various plant secondary metabolites - Methylobacterium durans
KEGG pathway mets00999
Organism: Methylobacterium durans (Prokaryotes > Bacteria > Alphaproteobacteria > Methylobacterium)
The steps and any description are KEGG's general ones. This genome's genes are matched to them by orthology.
Class: Metabolism > Biosynthesis of other secondary metabolites

[Reactions]
  L-Methionine => S-Adenosyl-L-methionine. Orthophosphate + Diphosphate + S-Adenosyl-L-methionine <=> ATP + L-Methionine + H2O (R00177, EC 2.5.1.6). Catalysed by S-adenosylmethionine synthetase: DK389_10045.
  3-Dehydroshikimate => 3,5-Dehydroshikimate. 3-Dehydroshikimate + NADP+ <=> 3,5-Dehydroshikimate + NADPH + H+ (R12885, EC 1.1.1.25). Catalysed by shikimate dehydrogenase: DK389_11170.
